UDP-N-acetyl-alpha-D-glucosamine biosynthesis in Crypturellus soui

Class: Nucleotide-sugar biosynthesis. Proteins placed by automatic annotation (unreviewed entries).

Sub-pathway: N-acetyl-alpha-D-glucosamine 1-phosphate from alpha-D-glucosamine 6-phosphate (route I)
Step 1 of 2: glucosamine-phosphate N-acetyltransferase (EC 2.3.1.4). Genes: Gnpnat1 (CRYSOU_R08862, A0A7K4KYP2)
  D-glucosamine 6-phosphate + acetyl-CoA = N-acetyl-D-glucosamine 6-phosphate + CoA + H(+) [RHEA:10292]
Step 2 of 2: phosphoacetylglucosamine mutase (EC 5.4.2.3). Genes: Pgm3 (CRYSOU_R01924, A0A7K4KUI9)
  N-acetyl-alpha-D-glucosamine 1-phosphate = N-acetyl-D-glucosamine 6-phosphate [RHEA:23804]

Sub-pathway: alpha-D-glucosamine 6-phosphate from D-fructose 6-phosphate
Step 1 of 1: glutamine--fructose-6-phosphate transaminase (isomerizing) (EC 2.6.1.16). Genes: Gfpt2 (CRYSOU_R14075, A0A7K4KEQ2), Gfpt1 (CRYSOU_R01934, A0A7K4KJB3)
  D-fructose 6-phosphate + L-glutamine = D-glucosamine 6-phosphate + L-glutamate [RHEA:13237]
